Organism: Trifolium pratense
Source: PlantRegMap (part 2 of 4)
Method: promoter scan with the factor's binding motif, no further support

Genes with the motif in their promoter, continued:
Tp57577_TGAC_v2_gene18702, Tp57577_TGAC_v2_gene18703, Tp57577_TGAC_v2_gene18708, Tp57577_TGAC_v2_gene1872, Tp57577_TGAC_v2_gene18723, Tp57577_TGAC_v2_gene1873, Tp57577_TGAC_v2_gene18730, Tp57577_TGAC_v2_gene18735, Tp57577_TGAC_v2_gene18748, Tp57577_TGAC_v2_gene18755, Tp57577_TGAC_v2_gene18756, Tp57577_TGAC_v2_gene18763, Tp57577_TGAC_v2_gene18775, Tp57577_TGAC_v2_gene18779, Tp57577_TGAC_v2_gene18780, Tp57577_TGAC_v2_gene18781, Tp57577_TGAC_v2_gene18788, Tp57577_TGAC_v2_gene18797, Tp57577_TGAC_v2_gene18802, Tp57577_TGAC_v2_gene18816, Tp57577_TGAC_v2_gene18817, Tp57577_TGAC_v2_gene18820, Tp57577_TGAC_v2_gene18822, Tp57577_TGAC_v2_gene18828, Tp57577_TGAC_v2_gene18842,
Tp57577_TGAC_v2_gene18848, Tp57577_TGAC_v2_gene18853, Tp57577_TGAC_v2_gene18866, Tp57577_TGAC_v2_gene18880, Tp57577_TGAC_v2_gene18893, Tp57577_TGAC_v2_gene18897, Tp57577_TGAC_v2_gene18906, Tp57577_TGAC_v2_gene18912, Tp57577_TGAC_v2_gene18942, Tp57577_TGAC_v2_gene18960, Tp57577_TGAC_v2_gene18969, Tp57577_TGAC_v2_gene1897, Tp57577_TGAC_v2_gene18970, Tp57577_TGAC_v2_gene19002, Tp57577_TGAC_v2_gene19003, Tp57577_TGAC_v2_gene19016, Tp57577_TGAC_v2_gene19018, Tp57577_TGAC_v2_gene19020, Tp57577_TGAC_v2_gene19041, Tp57577_TGAC_v2_gene19058, Tp57577_TGAC_v2_gene19067, Tp57577_TGAC_v2_gene19073, Tp57577_TGAC_v2_gene19074, Tp57577_TGAC_v2_gene19077, Tp57577_TGAC_v2_gene19088,
Tp57577_TGAC_v2_gene19092, Tp57577_TGAC_v2_gene19104, Tp57577_TGAC_v2_gene19129, Tp57577_TGAC_v2_gene19137, Tp57577_TGAC_v2_gene19148, Tp57577_TGAC_v2_gene19163, Tp57577_TGAC_v2_gene19165, Tp57577_TGAC_v2_gene19166, Tp57577_TGAC_v2_gene19167, Tp57577_TGAC_v2_gene19169, Tp57577_TGAC_v2_gene19184, Tp57577_TGAC_v2_gene19193, Tp57577_TGAC_v2_gene19196, Tp57577_TGAC_v2_gene19200, Tp57577_TGAC_v2_gene19201, Tp57577_TGAC_v2_gene19207, Tp57577_TGAC_v2_gene19218, Tp57577_TGAC_v2_gene19227, Tp57577_TGAC_v2_gene19228, Tp57577_TGAC_v2_gene19232, Tp57577_TGAC_v2_gene19238, Tp57577_TGAC_v2_gene19244, Tp57577_TGAC_v2_gene19254, Tp57577_TGAC_v2_gene1926, Tp57577_TGAC_v2_gene19294,
Tp57577_TGAC_v2_gene19297, Tp57577_TGAC_v2_gene19307, Tp57577_TGAC_v2_gene19312, Tp57577_TGAC_v2_gene1932, Tp57577_TGAC_v2_gene19346, Tp57577_TGAC_v2_gene19361, Tp57577_TGAC_v2_gene19376, Tp57577_TGAC_v2_gene19380, Tp57577_TGAC_v2_gene19388, Tp57577_TGAC_v2_gene19389, Tp57577_TGAC_v2_gene19404, Tp57577_TGAC_v2_gene1941, Tp57577_TGAC_v2_gene19410, Tp57577_TGAC_v2_gene19419, Tp57577_TGAC_v2_gene19422, Tp57577_TGAC_v2_gene19424, Tp57577_TGAC_v2_gene19438, Tp57577_TGAC_v2_gene19440, Tp57577_TGAC_v2_gene19442, Tp57577_TGAC_v2_gene19486, Tp57577_TGAC_v2_gene19487, Tp57577_TGAC_v2_gene19491, Tp57577_TGAC_v2_gene1950, Tp57577_TGAC_v2_gene19513, Tp57577_TGAC_v2_gene19524,
Tp57577_TGAC_v2_gene19527, Tp57577_TGAC_v2_gene19549, Tp57577_TGAC_v2_gene19551, Tp57577_TGAC_v2_gene19552, Tp57577_TGAC_v2_gene19580, Tp57577_TGAC_v2_gene19601, Tp57577_TGAC_v2_gene19619, Tp57577_TGAC_v2_gene19623, Tp57577_TGAC_v2_gene19634, Tp57577_TGAC_v2_gene19635, Tp57577_TGAC_v2_gene1964, Tp57577_TGAC_v2_gene19673, Tp57577_TGAC_v2_gene19681, Tp57577_TGAC_v2_gene19687, Tp57577_TGAC_v2_gene19690, Tp57577_TGAC_v2_gene19692, Tp57577_TGAC_v2_gene19706, Tp57577_TGAC_v2_gene19716, Tp57577_TGAC_v2_gene19732, Tp57577_TGAC_v2_gene19733, Tp57577_TGAC_v2_gene19740, Tp57577_TGAC_v2_gene19751, Tp57577_TGAC_v2_gene19759, Tp57577_TGAC_v2_gene19774, Tp57577_TGAC_v2_gene1978,
Tp57577_TGAC_v2_gene19784, Tp57577_TGAC_v2_gene19789, Tp57577_TGAC_v2_gene19794, Tp57577_TGAC_v2_gene19796, Tp57577_TGAC_v2_gene19797, Tp57577_TGAC_v2_gene19799, Tp57577_TGAC_v2_gene19807, Tp57577_TGAC_v2_gene19808, Tp57577_TGAC_v2_gene1981, Tp57577_TGAC_v2_gene19825, Tp57577_TGAC_v2_gene19828, Tp57577_TGAC_v2_gene1985, Tp57577_TGAC_v2_gene1986, Tp57577_TGAC_v2_gene1988, Tp57577_TGAC_v2_gene19882, Tp57577_TGAC_v2_gene19890, Tp57577_TGAC_v2_gene19891, Tp57577_TGAC_v2_gene19945, Tp57577_TGAC_v2_gene19948, Tp57577_TGAC_v2_gene19953, Tp57577_TGAC_v2_gene19993, Tp57577_TGAC_v2_gene19998, Tp57577_TGAC_v2_gene20, Tp57577_TGAC_v2_gene20030, Tp57577_TGAC_v2_gene20045,
Tp57577_TGAC_v2_gene2005, Tp57577_TGAC_v2_gene20059, Tp57577_TGAC_v2_gene20073, Tp57577_TGAC_v2_gene20074, Tp57577_TGAC_v2_gene20094, Tp57577_TGAC_v2_gene20104, Tp57577_TGAC_v2_gene20110, Tp57577_TGAC_v2_gene20119, Tp57577_TGAC_v2_gene20129, Tp57577_TGAC_v2_gene20137, Tp57577_TGAC_v2_gene20147, Tp57577_TGAC_v2_gene20155, Tp57577_TGAC_v2_gene20158, Tp57577_TGAC_v2_gene20166, Tp57577_TGAC_v2_gene20190, Tp57577_TGAC_v2_gene20194, Tp57577_TGAC_v2_gene20224, Tp57577_TGAC_v2_gene20231, Tp57577_TGAC_v2_gene20232, Tp57577_TGAC_v2_gene20236, Tp57577_TGAC_v2_gene20237, Tp57577_TGAC_v2_gene20256, Tp57577_TGAC_v2_gene20262, Tp57577_TGAC_v2_gene20264, Tp57577_TGAC_v2_gene20276,
Tp57577_TGAC_v2_gene20287, Tp57577_TGAC_v2_gene20289, Tp57577_TGAC_v2_gene20292, Tp57577_TGAC_v2_gene20326, Tp57577_TGAC_v2_gene20343, Tp57577_TGAC_v2_gene2035, Tp57577_TGAC_v2_gene20396, Tp57577_TGAC_v2_gene20401, Tp57577_TGAC_v2_gene20429, Tp57577_TGAC_v2_gene2045, Tp57577_TGAC_v2_gene2046, Tp57577_TGAC_v2_gene20467, Tp57577_TGAC_v2_gene20498, Tp57577_TGAC_v2_gene20501, Tp57577_TGAC_v2_gene20537, Tp57577_TGAC_v2_gene20550, Tp57577_TGAC_v2_gene20565, Tp57577_TGAC_v2_gene20573, Tp57577_TGAC_v2_gene20577, Tp57577_TGAC_v2_gene20578, Tp57577_TGAC_v2_gene20583, Tp57577_TGAC_v2_gene20594, Tp57577_TGAC_v2_gene20609, Tp57577_TGAC_v2_gene20610, Tp57577_TGAC_v2_gene20619,
Tp57577_TGAC_v2_gene20632, Tp57577_TGAC_v2_gene20634, Tp57577_TGAC_v2_gene2064, Tp57577_TGAC_v2_gene20645, Tp57577_TGAC_v2_gene20649, Tp57577_TGAC_v2_gene20650, Tp57577_TGAC_v2_gene2066, Tp57577_TGAC_v2_gene20684, Tp57577_TGAC_v2_gene20688, Tp57577_TGAC_v2_gene2070, Tp57577_TGAC_v2_gene20701, Tp57577_TGAC_v2_gene20711, Tp57577_TGAC_v2_gene2073, Tp57577_TGAC_v2_gene20734, Tp57577_TGAC_v2_gene20735, Tp57577_TGAC_v2_gene20736, Tp57577_TGAC_v2_gene20753, Tp57577_TGAC_v2_gene20760, Tp57577_TGAC_v2_gene20763, Tp57577_TGAC_v2_gene2077, Tp57577_TGAC_v2_gene20782, Tp57577_TGAC_v2_gene20786, Tp57577_TGAC_v2_gene20795, Tp57577_TGAC_v2_gene20799, Tp57577_TGAC_v2_gene2081,
Tp57577_TGAC_v2_gene2082, Tp57577_TGAC_v2_gene20828, Tp57577_TGAC_v2_gene20837, Tp57577_TGAC_v2_gene2084, Tp57577_TGAC_v2_gene2085, Tp57577_TGAC_v2_gene20855, Tp57577_TGAC_v2_gene2086, Tp57577_TGAC_v2_gene20861, Tp57577_TGAC_v2_gene20889, Tp57577_TGAC_v2_gene20891, Tp57577_TGAC_v2_gene2090, Tp57577_TGAC_v2_gene20918, Tp57577_TGAC_v2_gene2092, Tp57577_TGAC_v2_gene20935, Tp57577_TGAC_v2_gene20943, Tp57577_TGAC_v2_gene20946, Tp57577_TGAC_v2_gene20948, Tp57577_TGAC_v2_gene20960, Tp57577_TGAC_v2_gene20974, Tp57577_TGAC_v2_gene20980, Tp57577_TGAC_v2_gene20990, Tp57577_TGAC_v2_gene20992, Tp57577_TGAC_v2_gene21000, Tp57577_TGAC_v2_gene21012, Tp57577_TGAC_v2_gene21013,
Tp57577_TGAC_v2_gene21022, Tp57577_TGAC_v2_gene21030, Tp57577_TGAC_v2_gene21038, Tp57577_TGAC_v2_gene21042, Tp57577_TGAC_v2_gene21043, Tp57577_TGAC_v2_gene21045, Tp57577_TGAC_v2_gene21047, Tp57577_TGAC_v2_gene2105, Tp57577_TGAC_v2_gene21059, Tp57577_TGAC_v2_gene2107, Tp57577_TGAC_v2_gene21071, Tp57577_TGAC_v2_gene21073, Tp57577_TGAC_v2_gene21092, Tp57577_TGAC_v2_gene21110, Tp57577_TGAC_v2_gene21112, Tp57577_TGAC_v2_gene21119, Tp57577_TGAC_v2_gene21123, Tp57577_TGAC_v2_gene2113, Tp57577_TGAC_v2_gene21130, Tp57577_TGAC_v2_gene21136, Tp57577_TGAC_v2_gene21153, Tp57577_TGAC_v2_gene21158, Tp57577_TGAC_v2_gene2116, Tp57577_TGAC_v2_gene21160, Tp57577_TGAC_v2_gene21175,
Tp57577_TGAC_v2_gene21186, Tp57577_TGAC_v2_gene21190, Tp57577_TGAC_v2_gene21192, Tp57577_TGAC_v2_gene21193, Tp57577_TGAC_v2_gene21194, Tp57577_TGAC_v2_gene21198, Tp57577_TGAC_v2_gene2120, Tp57577_TGAC_v2_gene21206, Tp57577_TGAC_v2_gene21213, Tp57577_TGAC_v2_gene21254, Tp57577_TGAC_v2_gene21279, Tp57577_TGAC_v2_gene21283, Tp57577_TGAC_v2_gene21288, Tp57577_TGAC_v2_gene21307, Tp57577_TGAC_v2_gene21310, Tp57577_TGAC_v2_gene2132, Tp57577_TGAC_v2_gene21328, Tp57577_TGAC_v2_gene21333, Tp57577_TGAC_v2_gene21347, Tp57577_TGAC_v2_gene21349, Tp57577_TGAC_v2_gene21355, Tp57577_TGAC_v2_gene21359, Tp57577_TGAC_v2_gene2136, Tp57577_TGAC_v2_gene21362, Tp57577_TGAC_v2_gene21365,
Tp57577_TGAC_v2_gene21366, Tp57577_TGAC_v2_gene21383, Tp57577_TGAC_v2_gene21386, Tp57577_TGAC_v2_gene21391, Tp57577_TGAC_v2_gene21395, Tp57577_TGAC_v2_gene21399, Tp57577_TGAC_v2_gene21401, Tp57577_TGAC_v2_gene21403, Tp57577_TGAC_v2_gene21411, Tp57577_TGAC_v2_gene21422, Tp57577_TGAC_v2_gene2143, Tp57577_TGAC_v2_gene21437, Tp57577_TGAC_v2_gene21441, Tp57577_TGAC_v2_gene21443, Tp57577_TGAC_v2_gene21444, Tp57577_TGAC_v2_gene21447, Tp57577_TGAC_v2_gene2145, Tp57577_TGAC_v2_gene21450, Tp57577_TGAC_v2_gene21455, Tp57577_TGAC_v2_gene21457, Tp57577_TGAC_v2_gene21458, Tp57577_TGAC_v2_gene21464, Tp57577_TGAC_v2_gene2149, Tp57577_TGAC_v2_gene21511, Tp57577_TGAC_v2_gene21541,
Tp57577_TGAC_v2_gene21546, Tp57577_TGAC_v2_gene21559, Tp57577_TGAC_v2_gene21565, Tp57577_TGAC_v2_gene21579, Tp57577_TGAC_v2_gene21582, Tp57577_TGAC_v2_gene21588, Tp57577_TGAC_v2_gene2159, Tp57577_TGAC_v2_gene21596, Tp57577_TGAC_v2_gene21604, Tp57577_TGAC_v2_gene21607, Tp57577_TGAC_v2_gene21609, Tp57577_TGAC_v2_gene21611, Tp57577_TGAC_v2_gene21614, Tp57577_TGAC_v2_gene21619, Tp57577_TGAC_v2_gene21626, Tp57577_TGAC_v2_gene21635, Tp57577_TGAC_v2_gene21648, Tp57577_TGAC_v2_gene21649, Tp57577_TGAC_v2_gene21650, Tp57577_TGAC_v2_gene21657, Tp57577_TGAC_v2_gene21668, Tp57577_TGAC_v2_gene21679, Tp57577_TGAC_v2_gene21680, Tp57577_TGAC_v2_gene21681, Tp57577_TGAC_v2_gene21684,
Tp57577_TGAC_v2_gene21705, Tp57577_TGAC_v2_gene2171, Tp57577_TGAC_v2_gene21717, Tp57577_TGAC_v2_gene2173, Tp57577_TGAC_v2_gene21732, Tp57577_TGAC_v2_gene21733, Tp57577_TGAC_v2_gene21746, Tp57577_TGAC_v2_gene21747, Tp57577_TGAC_v2_gene21750, Tp57577_TGAC_v2_gene21752, Tp57577_TGAC_v2_gene21757, Tp57577_TGAC_v2_gene21767, Tp57577_TGAC_v2_gene21785, Tp57577_TGAC_v2_gene21802, Tp57577_TGAC_v2_gene21811, Tp57577_TGAC_v2_gene21816, Tp57577_TGAC_v2_gene21822, Tp57577_TGAC_v2_gene21827, Tp57577_TGAC_v2_gene21831, Tp57577_TGAC_v2_gene21843, Tp57577_TGAC_v2_gene2185, Tp57577_TGAC_v2_gene21851, Tp57577_TGAC_v2_gene21854, Tp57577_TGAC_v2_gene21858, Tp57577_TGAC_v2_gene21867,
Tp57577_TGAC_v2_gene21868, Tp57577_TGAC_v2_gene21879, Tp57577_TGAC_v2_gene21888, Tp57577_TGAC_v2_gene2192, Tp57577_TGAC_v2_gene21922, Tp57577_TGAC_v2_gene21948, Tp57577_TGAC_v2_gene21958, Tp57577_TGAC_v2_gene2197, Tp57577_TGAC_v2_gene21983, Tp57577_TGAC_v2_gene2199, Tp57577_TGAC_v2_gene21994, Tp57577_TGAC_v2_gene21996, Tp57577_TGAC_v2_gene22000, Tp57577_TGAC_v2_gene22009, Tp57577_TGAC_v2_gene2202, Tp57577_TGAC_v2_gene22022, Tp57577_TGAC_v2_gene22052, Tp57577_TGAC_v2_gene22074, Tp57577_TGAC_v2_gene22076, Tp57577_TGAC_v2_gene22077, Tp57577_TGAC_v2_gene2211, Tp57577_TGAC_v2_gene22116, Tp57577_TGAC_v2_gene22117, Tp57577_TGAC_v2_gene22138, Tp57577_TGAC_v2_gene22140,
Tp57577_TGAC_v2_gene22141, Tp57577_TGAC_v2_gene22145, Tp57577_TGAC_v2_gene22148, Tp57577_TGAC_v2_gene22156, Tp57577_TGAC_v2_gene2219, Tp57577_TGAC_v2_gene222, Tp57577_TGAC_v2_gene22202, Tp57577_TGAC_v2_gene22203, Tp57577_TGAC_v2_gene22215, Tp57577_TGAC_v2_gene22241, Tp57577_TGAC_v2_gene22279, Tp57577_TGAC_v2_gene22280, Tp57577_TGAC_v2_gene22306, Tp57577_TGAC_v2_gene22314, Tp57577_TGAC_v2_gene22316, Tp57577_TGAC_v2_gene22325, Tp57577_TGAC_v2_gene2233, Tp57577_TGAC_v2_gene22332, Tp57577_TGAC_v2_gene22334, Tp57577_TGAC_v2_gene22364, Tp57577_TGAC_v2_gene22373, Tp57577_TGAC_v2_gene2240, Tp57577_TGAC_v2_gene22413, Tp57577_TGAC_v2_gene22462, Tp57577_TGAC_v2_gene22463,
Tp57577_TGAC_v2_gene22468, Tp57577_TGAC_v2_gene22472, Tp57577_TGAC_v2_gene22473, Tp57577_TGAC_v2_gene22496, Tp57577_TGAC_v2_gene22500, Tp57577_TGAC_v2_gene22507, Tp57577_TGAC_v2_gene22512, Tp57577_TGAC_v2_gene22514, Tp57577_TGAC_v2_gene22515, Tp57577_TGAC_v2_gene2252, Tp57577_TGAC_v2_gene22520, Tp57577_TGAC_v2_gene22523, Tp57577_TGAC_v2_gene22524, Tp57577_TGAC_v2_gene22528, Tp57577_TGAC_v2_gene22533, Tp57577_TGAC_v2_gene22534, Tp57577_TGAC_v2_gene22540, Tp57577_TGAC_v2_gene2256, Tp57577_TGAC_v2_gene22561, Tp57577_TGAC_v2_gene22563, Tp57577_TGAC_v2_gene22567, Tp57577_TGAC_v2_gene22568, Tp57577_TGAC_v2_gene22569, Tp57577_TGAC_v2_gene22570, Tp57577_TGAC_v2_gene22572,
Tp57577_TGAC_v2_gene22574, Tp57577_TGAC_v2_gene22592, Tp57577_TGAC_v2_gene22594, Tp57577_TGAC_v2_gene22606, Tp57577_TGAC_v2_gene22627, Tp57577_TGAC_v2_gene22629, Tp57577_TGAC_v2_gene22631, Tp57577_TGAC_v2_gene22647, Tp57577_TGAC_v2_gene22663, Tp57577_TGAC_v2_gene22665, Tp57577_TGAC_v2_gene22688, Tp57577_TGAC_v2_gene22689, Tp57577_TGAC_v2_gene22699, Tp57577_TGAC_v2_gene22716, Tp57577_TGAC_v2_gene22717, Tp57577_TGAC_v2_gene22719, Tp57577_TGAC_v2_gene22729, Tp57577_TGAC_v2_gene2274, Tp57577_TGAC_v2_gene22743, Tp57577_TGAC_v2_gene22747, Tp57577_TGAC_v2_gene22750, Tp57577_TGAC_v2_gene22762, Tp57577_TGAC_v2_gene2277, Tp57577_TGAC_v2_gene22775, Tp57577_TGAC_v2_gene22786,
Tp57577_TGAC_v2_gene22787, Tp57577_TGAC_v2_gene22803, Tp57577_TGAC_v2_gene22813, Tp57577_TGAC_v2_gene22816, Tp57577_TGAC_v2_gene22823, Tp57577_TGAC_v2_gene22824, Tp57577_TGAC_v2_gene22828, Tp57577_TGAC_v2_gene22842, Tp57577_TGAC_v2_gene22853, Tp57577_TGAC_v2_gene22865, Tp57577_TGAC_v2_gene2287, Tp57577_TGAC_v2_gene22871, Tp57577_TGAC_v2_gene22896, Tp57577_TGAC_v2_gene22920, Tp57577_TGAC_v2_gene2294, Tp57577_TGAC_v2_gene22958, Tp57577_TGAC_v2_gene22961, Tp57577_TGAC_v2_gene22969, Tp57577_TGAC_v2_gene22971, Tp57577_TGAC_v2_gene22976, Tp57577_TGAC_v2_gene2298, Tp57577_TGAC_v2_gene22999, Tp57577_TGAC_v2_gene2300, Tp57577_TGAC_v2_gene23022, Tp57577_TGAC_v2_gene2303,
Tp57577_TGAC_v2_gene23060, Tp57577_TGAC_v2_gene23061, Tp57577_TGAC_v2_gene23064, Tp57577_TGAC_v2_gene23065, Tp57577_TGAC_v2_gene23073, Tp57577_TGAC_v2_gene23084, Tp57577_TGAC_v2_gene23086, Tp57577_TGAC_v2_gene23095, Tp57577_TGAC_v2_gene23112, Tp57577_TGAC_v2_gene23141, Tp57577_TGAC_v2_gene23142, Tp57577_TGAC_v2_gene23145, Tp57577_TGAC_v2_gene23148, Tp57577_TGAC_v2_gene2315, Tp57577_TGAC_v2_gene23157, Tp57577_TGAC_v2_gene2316, Tp57577_TGAC_v2_gene23178, Tp57577_TGAC_v2_gene23185, Tp57577_TGAC_v2_gene23203, Tp57577_TGAC_v2_gene23237, Tp57577_TGAC_v2_gene23245, Tp57577_TGAC_v2_gene23269, Tp57577_TGAC_v2_gene23275, Tp57577_TGAC_v2_gene23278, Tp57577_TGAC_v2_gene23312,
Tp57577_TGAC_v2_gene23320, Tp57577_TGAC_v2_gene23328, Tp57577_TGAC_v2_gene23341, Tp57577_TGAC_v2_gene23351, Tp57577_TGAC_v2_gene23376, Tp57577_TGAC_v2_gene23388, Tp57577_TGAC_v2_gene2339, Tp57577_TGAC_v2_gene23391, Tp57577_TGAC_v2_gene23394, Tp57577_TGAC_v2_gene23408, Tp57577_TGAC_v2_gene23455, Tp57577_TGAC_v2_gene23457, Tp57577_TGAC_v2_gene23478, Tp57577_TGAC_v2_gene2348, Tp57577_TGAC_v2_gene23496, Tp57577_TGAC_v2_gene23516, Tp57577_TGAC_v2_gene23517, Tp57577_TGAC_v2_gene23537, Tp57577_TGAC_v2_gene23544, Tp57577_TGAC_v2_gene23548, Tp57577_TGAC_v2_gene2355, Tp57577_TGAC_v2_gene23550, Tp57577_TGAC_v2_gene23551, Tp57577_TGAC_v2_gene23552, Tp57577_TGAC_v2_gene23553,
Tp57577_TGAC_v2_gene23576, Tp57577_TGAC_v2_gene2358, Tp57577_TGAC_v2_gene23595, Tp57577_TGAC_v2_gene23624, Tp57577_TGAC_v2_gene23636, Tp57577_TGAC_v2_gene23640, Tp57577_TGAC_v2_gene23643, Tp57577_TGAC_v2_gene23657, Tp57577_TGAC_v2_gene23668, Tp57577_TGAC_v2_gene23670, Tp57577_TGAC_v2_gene23686, Tp57577_TGAC_v2_gene23691, Tp57577_TGAC_v2_gene23696, Tp57577_TGAC_v2_gene237, Tp57577_TGAC_v2_gene2370, Tp57577_TGAC_v2_gene2373, Tp57577_TGAC_v2_gene23737, Tp57577_TGAC_v2_gene23741, Tp57577_TGAC_v2_gene23769, Tp57577_TGAC_v2_gene23789, Tp57577_TGAC_v2_gene23843, Tp57577_TGAC_v2_gene23844, Tp57577_TGAC_v2_gene23850, Tp57577_TGAC_v2_gene23855, Tp57577_TGAC_v2_gene23857,
Tp57577_TGAC_v2_gene23875, Tp57577_TGAC_v2_gene23876, Tp57577_TGAC_v2_gene23899, Tp57577_TGAC_v2_gene23900, Tp57577_TGAC_v2_gene23915, Tp57577_TGAC_v2_gene2392, Tp57577_TGAC_v2_gene23937, Tp57577_TGAC_v2_gene23953, Tp57577_TGAC_v2_gene23956, Tp57577_TGAC_v2_gene23958, Tp57577_TGAC_v2_gene2396, Tp57577_TGAC_v2_gene23987, Tp57577_TGAC_v2_gene23989, Tp57577_TGAC_v2_gene24009, Tp57577_TGAC_v2_gene24022, Tp57577_TGAC_v2_gene24028, Tp57577_TGAC_v2_gene24031, Tp57577_TGAC_v2_gene24034, Tp57577_TGAC_v2_gene24041, Tp57577_TGAC_v2_gene24044, Tp57577_TGAC_v2_gene24052, Tp57577_TGAC_v2_gene24057, Tp57577_TGAC_v2_gene24068, Tp57577_TGAC_v2_gene24074, Tp57577_TGAC_v2_gene24075,
Tp57577_TGAC_v2_gene2408, Tp57577_TGAC_v2_gene24105, Tp57577_TGAC_v2_gene24133, Tp57577_TGAC_v2_gene24137, Tp57577_TGAC_v2_gene24149, Tp57577_TGAC_v2_gene24151, Tp57577_TGAC_v2_gene24155, Tp57577_TGAC_v2_gene24156, Tp57577_TGAC_v2_gene24160, Tp57577_TGAC_v2_gene24165, Tp57577_TGAC_v2_gene24179, Tp57577_TGAC_v2_gene24182, Tp57577_TGAC_v2_gene24189, Tp57577_TGAC_v2_gene24196, Tp57577_TGAC_v2_gene24206, Tp57577_TGAC_v2_gene24215, Tp57577_TGAC_v2_gene24219, Tp57577_TGAC_v2_gene2422, Tp57577_TGAC_v2_gene24224, Tp57577_TGAC_v2_gene24225, Tp57577_TGAC_v2_gene24243, Tp57577_TGAC_v2_gene24247, Tp57577_TGAC_v2_gene24256, Tp57577_TGAC_v2_gene24261, Tp57577_TGAC_v2_gene2427,
Tp57577_TGAC_v2_gene24272, Tp57577_TGAC_v2_gene24277, Tp57577_TGAC_v2_gene24290, Tp57577_TGAC_v2_gene24294, Tp57577_TGAC_v2_gene24296, Tp57577_TGAC_v2_gene2430, Tp57577_TGAC_v2_gene24302, Tp57577_TGAC_v2_gene24303, Tp57577_TGAC_v2_gene24311, Tp57577_TGAC_v2_gene24317, Tp57577_TGAC_v2_gene24320, Tp57577_TGAC_v2_gene24321, Tp57577_TGAC_v2_gene24322, Tp57577_TGAC_v2_gene24326, Tp57577_TGAC_v2_gene24335, Tp57577_TGAC_v2_gene2434, Tp57577_TGAC_v2_gene24340, Tp57577_TGAC_v2_gene24342, Tp57577_TGAC_v2_gene2436, Tp57577_TGAC_v2_gene2437, Tp57577_TGAC_v2_gene24380, Tp57577_TGAC_v2_gene24383, Tp57577_TGAC_v2_gene24391, Tp57577_TGAC_v2_gene24421, Tp57577_TGAC_v2_gene24426,
Tp57577_TGAC_v2_gene24427, Tp57577_TGAC_v2_gene24433, Tp57577_TGAC_v2_gene24437, Tp57577_TGAC_v2_gene2444, Tp57577_TGAC_v2_gene24440, Tp57577_TGAC_v2_gene2446, Tp57577_TGAC_v2_gene24464, Tp57577_TGAC_v2_gene24467, Tp57577_TGAC_v2_gene24479, Tp57577_TGAC_v2_gene24493, Tp57577_TGAC_v2_gene24498, Tp57577_TGAC_v2_gene24509, Tp57577_TGAC_v2_gene24511, Tp57577_TGAC_v2_gene24523, Tp57577_TGAC_v2_gene24542, Tp57577_TGAC_v2_gene24545, Tp57577_TGAC_v2_gene24585, Tp57577_TGAC_v2_gene24600, Tp57577_TGAC_v2_gene24611, Tp57577_TGAC_v2_gene24638, Tp57577_TGAC_v2_gene24639, Tp57577_TGAC_v2_gene24640, Tp57577_TGAC_v2_gene24664, Tp57577_TGAC_v2_gene24671, Tp57577_TGAC_v2_gene24686,
Tp57577_TGAC_v2_gene24688, Tp57577_TGAC_v2_gene24689, Tp57577_TGAC_v2_gene2469, Tp57577_TGAC_v2_gene24710, Tp57577_TGAC_v2_gene24720, Tp57577_TGAC_v2_gene2474, Tp57577_TGAC_v2_gene24763, Tp57577_TGAC_v2_gene2477, Tp57577_TGAC_v2_gene24770, Tp57577_TGAC_v2_gene24780, Tp57577_TGAC_v2_gene24784, Tp57577_TGAC_v2_gene2479, Tp57577_TGAC_v2_gene24793, Tp57577_TGAC_v2_gene24803, Tp57577_TGAC_v2_gene2482, Tp57577_TGAC_v2_gene24825, Tp57577_TGAC_v2_gene24832, Tp57577_TGAC_v2_gene2484, Tp57577_TGAC_v2_gene24841, Tp57577_TGAC_v2_gene24844, Tp57577_TGAC_v2_gene2485, Tp57577_TGAC_v2_gene24863, Tp57577_TGAC_v2_gene24866, Tp57577_TGAC_v2_gene2487, Tp57577_TGAC_v2_gene24870,
Tp57577_TGAC_v2_gene24886, Tp57577_TGAC_v2_gene24887, Tp57577_TGAC_v2_gene24888, Tp57577_TGAC_v2_gene24898, Tp57577_TGAC_v2_gene24899, Tp57577_TGAC_v2_gene24903, Tp57577_TGAC_v2_gene24927, Tp57577_TGAC_v2_gene24933, Tp57577_TGAC_v2_gene24940, Tp57577_TGAC_v2_gene24948, Tp57577_TGAC_v2_gene24951, Tp57577_TGAC_v2_gene24982, Tp57577_TGAC_v2_gene24987, Tp57577_TGAC_v2_gene250, Tp57577_TGAC_v2_gene2500, Tp57577_TGAC_v2_gene25037, Tp57577_TGAC_v2_gene25043, Tp57577_TGAC_v2_gene25047, Tp57577_TGAC_v2_gene25048, Tp57577_TGAC_v2_gene25057, Tp57577_TGAC_v2_gene25058, Tp57577_TGAC_v2_gene25063, Tp57577_TGAC_v2_gene25064, Tp57577_TGAC_v2_gene25067, Tp57577_TGAC_v2_gene25068,
Tp57577_TGAC_v2_gene2507, Tp57577_TGAC_v2_gene25071, Tp57577_TGAC_v2_gene25084, Tp57577_TGAC_v2_gene25085, Tp57577_TGAC_v2_gene25089, Tp57577_TGAC_v2_gene25118, Tp57577_TGAC_v2_gene25122, Tp57577_TGAC_v2_gene25126, Tp57577_TGAC_v2_gene25132, Tp57577_TGAC_v2_gene25151, Tp57577_TGAC_v2_gene25158, Tp57577_TGAC_v2_gene25160, Tp57577_TGAC_v2_gene25163, Tp57577_TGAC_v2_gene25173, Tp57577_TGAC_v2_gene25176, Tp57577_TGAC_v2_gene25185, Tp57577_TGAC_v2_gene25196, Tp57577_TGAC_v2_gene25206, Tp57577_TGAC_v2_gene25211, Tp57577_TGAC_v2_gene25218, Tp57577_TGAC_v2_gene25235, Tp57577_TGAC_v2_gene25252, Tp57577_TGAC_v2_gene25276, Tp57577_TGAC_v2_gene2529, Tp57577_TGAC_v2_gene25292,
Tp57577_TGAC_v2_gene25305, Tp57577_TGAC_v2_gene25312, Tp57577_TGAC_v2_gene25317, Tp57577_TGAC_v2_gene2532, Tp57577_TGAC_v2_gene25325, Tp57577_TGAC_v2_gene25327, Tp57577_TGAC_v2_gene25353, Tp57577_TGAC_v2_gene25360, Tp57577_TGAC_v2_gene25361, Tp57577_TGAC_v2_gene25393, Tp57577_TGAC_v2_gene25405, Tp57577_TGAC_v2_gene25432, Tp57577_TGAC_v2_gene25440, Tp57577_TGAC_v2_gene25443, Tp57577_TGAC_v2_gene25448, Tp57577_TGAC_v2_gene25452, Tp57577_TGAC_v2_gene25472, Tp57577_TGAC_v2_gene25475, Tp57577_TGAC_v2_gene25484, Tp57577_TGAC_v2_gene25488, Tp57577_TGAC_v2_gene25489, Tp57577_TGAC_v2_gene25498, Tp57577_TGAC_v2_gene25514, Tp57577_TGAC_v2_gene25518, Tp57577_TGAC_v2_gene25519,
Tp57577_TGAC_v2_gene25522, Tp57577_TGAC_v2_gene25529, Tp57577_TGAC_v2_gene25530, Tp57577_TGAC_v2_gene25541, Tp57577_TGAC_v2_gene25547, Tp57577_TGAC_v2_gene25555, Tp57577_TGAC_v2_gene25559, Tp57577_TGAC_v2_gene25561, Tp57577_TGAC_v2_gene25564, Tp57577_TGAC_v2_gene25565, Tp57577_TGAC_v2_gene2557, Tp57577_TGAC_v2_gene25578, Tp57577_TGAC_v2_gene2558, Tp57577_TGAC_v2_gene25589, Tp57577_TGAC_v2_gene25598, Tp57577_TGAC_v2_gene25601, Tp57577_TGAC_v2_gene2563, Tp57577_TGAC_v2_gene2564, Tp57577_TGAC_v2_gene25644, Tp57577_TGAC_v2_gene25649, Tp57577_TGAC_v2_gene2565, Tp57577_TGAC_v2_gene25651, Tp57577_TGAC_v2_gene25672, Tp57577_TGAC_v2_gene25682, Tp57577_TGAC_v2_gene25685,
Tp57577_TGAC_v2_gene25687, Tp57577_TGAC_v2_gene25688, Tp57577_TGAC_v2_gene2569, Tp57577_TGAC_v2_gene25691, Tp57577_TGAC_v2_gene25698, Tp57577_TGAC_v2_gene257, Tp57577_TGAC_v2_gene25707, Tp57577_TGAC_v2_gene25721, Tp57577_TGAC_v2_gene25725, Tp57577_TGAC_v2_gene25731, Tp57577_TGAC_v2_gene25739, Tp57577_TGAC_v2_gene25741, Tp57577_TGAC_v2_gene25756, Tp57577_TGAC_v2_gene25759, Tp57577_TGAC_v2_gene2577, Tp57577_TGAC_v2_gene25787, Tp57577_TGAC_v2_gene25807, Tp57577_TGAC_v2_gene25815, Tp57577_TGAC_v2_gene25817, Tp57577_TGAC_v2_gene25830, Tp57577_TGAC_v2_gene25834, Tp57577_TGAC_v2_gene25842, Tp57577_TGAC_v2_gene25862, Tp57577_TGAC_v2_gene25863, Tp57577_TGAC_v2_gene25867,
Tp57577_TGAC_v2_gene2588, Tp57577_TGAC_v2_gene25885, Tp57577_TGAC_v2_gene25896, Tp57577_TGAC_v2_gene25912, Tp57577_TGAC_v2_gene25913, Tp57577_TGAC_v2_gene25933, Tp57577_TGAC_v2_gene25937, Tp57577_TGAC_v2_gene25942, Tp57577_TGAC_v2_gene25951, Tp57577_TGAC_v2_gene2596, Tp57577_TGAC_v2_gene25961, Tp57577_TGAC_v2_gene25962, Tp57577_TGAC_v2_gene2598, Tp57577_TGAC_v2_gene26006, Tp57577_TGAC_v2_gene26010, Tp57577_TGAC_v2_gene26018, Tp57577_TGAC_v2_gene26030, Tp57577_TGAC_v2_gene26035, Tp57577_TGAC_v2_gene2604, Tp57577_TGAC_v2_gene26040, Tp57577_TGAC_v2_gene26050, Tp57577_TGAC_v2_gene26052, Tp57577_TGAC_v2_gene26056, Tp57577_TGAC_v2_gene26068, Tp57577_TGAC_v2_gene26069,
Tp57577_TGAC_v2_gene26075, Tp57577_TGAC_v2_gene26078, Tp57577_TGAC_v2_gene26113, Tp57577_TGAC_v2_gene26131, Tp57577_TGAC_v2_gene26133, Tp57577_TGAC_v2_gene26136, Tp57577_TGAC_v2_gene26143, Tp57577_TGAC_v2_gene26159, Tp57577_TGAC_v2_gene26160, Tp57577_TGAC_v2_gene26166, Tp57577_TGAC_v2_gene26188, Tp57577_TGAC_v2_gene26189, Tp57577_TGAC_v2_gene26191, Tp57577_TGAC_v2_gene26206, Tp57577_TGAC_v2_gene26210, Tp57577_TGAC_v2_gene26213, Tp57577_TGAC_v2_gene26217, Tp57577_TGAC_v2_gene26230, Tp57577_TGAC_v2_gene26231, Tp57577_TGAC_v2_gene26233, Tp57577_TGAC_v2_gene26244, Tp57577_TGAC_v2_gene2625, Tp57577_TGAC_v2_gene26250, Tp57577_TGAC_v2_gene26282, Tp57577_TGAC_v2_gene26284,
Tp57577_TGAC_v2_gene26296, Tp57577_TGAC_v2_gene26297, Tp57577_TGAC_v2_gene26310, Tp57577_TGAC_v2_gene26312, Tp57577_TGAC_v2_gene26319, Tp57577_TGAC_v2_gene26329, Tp57577_TGAC_v2_gene2633, Tp57577_TGAC_v2_gene26357, Tp57577_TGAC_v2_gene26361, Tp57577_TGAC_v2_gene26372, Tp57577_TGAC_v2_gene26374, Tp57577_TGAC_v2_gene26375, Tp57577_TGAC_v2_gene26377, Tp57577_TGAC_v2_gene26385, Tp57577_TGAC_v2_gene26386, Tp57577_TGAC_v2_gene26406, Tp57577_TGAC_v2_gene26412, Tp57577_TGAC_v2_gene26415, Tp57577_TGAC_v2_gene26417, Tp57577_TGAC_v2_gene26430, Tp57577_TGAC_v2_gene26439, Tp57577_TGAC_v2_gene26441, Tp57577_TGAC_v2_gene26448, Tp57577_TGAC_v2_gene26449, Tp57577_TGAC_v2_gene26463,
Tp57577_TGAC_v2_gene26476, Tp57577_TGAC_v2_gene26478, Tp57577_TGAC_v2_gene26487, Tp57577_TGAC_v2_gene26492, Tp57577_TGAC_v2_gene26493, Tp57577_TGAC_v2_gene26495, Tp57577_TGAC_v2_gene26498, Tp57577_TGAC_v2_gene26501, Tp57577_TGAC_v2_gene26534, Tp57577_TGAC_v2_gene26547, Tp57577_TGAC_v2_gene26548, Tp57577_TGAC_v2_gene26550, Tp57577_TGAC_v2_gene26571, Tp57577_TGAC_v2_gene26590, Tp57577_TGAC_v2_gene266, Tp57577_TGAC_v2_gene26629, Tp57577_TGAC_v2_gene26634, Tp57577_TGAC_v2_gene26650, Tp57577_TGAC_v2_gene26684, Tp57577_TGAC_v2_gene26689, Tp57577_TGAC_v2_gene26711, Tp57577_TGAC_v2_gene26712, Tp57577_TGAC_v2_gene26713, Tp57577_TGAC_v2_gene26726, Tp57577_TGAC_v2_gene26738,
Tp57577_TGAC_v2_gene26740, Tp57577_TGAC_v2_gene26748, Tp57577_TGAC_v2_gene26769, Tp57577_TGAC_v2_gene26789, Tp57577_TGAC_v2_gene26791, Tp57577_TGAC_v2_gene26795, Tp57577_TGAC_v2_gene26806, Tp57577_TGAC_v2_gene26810, Tp57577_TGAC_v2_gene26816, Tp57577_TGAC_v2_gene26821, Tp57577_TGAC_v2_gene26839, Tp57577_TGAC_v2_gene26853, Tp57577_TGAC_v2_gene26860, Tp57577_TGAC_v2_gene26863, Tp57577_TGAC_v2_gene26867, Tp57577_TGAC_v2_gene26871, Tp57577_TGAC_v2_gene26872, Tp57577_TGAC_v2_gene26873, Tp57577_TGAC_v2_gene26874, Tp57577_TGAC_v2_gene26877, Tp57577_TGAC_v2_gene26880, Tp57577_TGAC_v2_gene26881, Tp57577_TGAC_v2_gene26886, Tp57577_TGAC_v2_gene26889, Tp57577_TGAC_v2_gene26891,
Tp57577_TGAC_v2_gene26904, Tp57577_TGAC_v2_gene26905, Tp57577_TGAC_v2_gene26910, Tp57577_TGAC_v2_gene26938, Tp57577_TGAC_v2_gene26941, Tp57577_TGAC_v2_gene26970, Tp57577_TGAC_v2_gene26971, Tp57577_TGAC_v2_gene26976, Tp57577_TGAC_v2_gene26995, Tp57577_TGAC_v2_gene27007, Tp57577_TGAC_v2_gene27010, Tp57577_TGAC_v2_gene27014, Tp57577_TGAC_v2_gene27022, Tp57577_TGAC_v2_gene27075, Tp57577_TGAC_v2_gene27080, Tp57577_TGAC_v2_gene27084, Tp57577_TGAC_v2_gene27102, Tp57577_TGAC_v2_gene27105, Tp57577_TGAC_v2_gene27106, Tp57577_TGAC_v2_gene27119, Tp57577_TGAC_v2_gene27132, Tp57577_TGAC_v2_gene27137, Tp57577_TGAC_v2_gene27146, Tp57577_TGAC_v2_gene27147, Tp57577_TGAC_v2_gene2719,
Tp57577_TGAC_v2_gene27204, Tp57577_TGAC_v2_gene27226, Tp57577_TGAC_v2_gene27254, Tp57577_TGAC_v2_gene27257, Tp57577_TGAC_v2_gene27276, Tp57577_TGAC_v2_gene27277, Tp57577_TGAC_v2_gene27290, Tp57577_TGAC_v2_gene27294, Tp57577_TGAC_v2_gene27299, Tp57577_TGAC_v2_gene273, Tp57577_TGAC_v2_gene2730, Tp57577_TGAC_v2_gene27309, Tp57577_TGAC_v2_gene27339, Tp57577_TGAC_v2_gene27341, Tp57577_TGAC_v2_gene27369, Tp57577_TGAC_v2_gene2737, Tp57577_TGAC_v2_gene27375, Tp57577_TGAC_v2_gene27376, Tp57577_TGAC_v2_gene27394, Tp57577_TGAC_v2_gene27416, Tp57577_TGAC_v2_gene2743, Tp57577_TGAC_v2_gene27431, Tp57577_TGAC_v2_gene2745, Tp57577_TGAC_v2_gene27464, Tp57577_TGAC_v2_gene27471

Regulon: Tp57577_TGAC_v2_gene34341 targets
